# Chromatin organisation > histone chaperone activities > HIRA histone chaperone complex > component UBN

Organism: Olea europaea
Source: MapMan bin assignment (PLAZA 5.0)

Genes assigned to this bin (2):
- Oeu033990.1
- Oeu040401.1

Identifier: 12.2.3.2
Parent bin: Chromatin organisation > histone chaperone activities > HIRA histone chaperone complex
